Lyngbya_sp__PCC_8106_net_KBase_model (jackmeersman/ComputationalBiologyResearch): Steroid biosynthesis
Organism: Lyngbya sp. PCC 8106
5 reactions and 4 genes.
The model file names no subsystems; reactions are grouped by the subsystem or pathway that their identifiers have in BiGG, VMH, KEGG or MetaCyc, so a group may be only a fragment of its pathway.

1. cholesterol ester acylhydrolase (rxn01066_c0), EC 3.1.1.13
   H2O + Cholesterol ester <-> Carboxylic acid + H+ + Cholesterol  (cytosol_0)
   Genes: kb|g.761.peg.1660

2. Cholesterol:NAD+ delta7-oxidoreductase (rxn01058_c0), EC 1.3.1.21
   NAD + Cholesterol <-> NADH + H+ + Provitamin D3  (cytosol_0)
   Genes: kb|g.761.peg.101

3. Cholesterol:NADP+ delta7-oxidoreductase (rxn01062_c0), EC 1.3.1.21
   NADP + Cholesterol <-> NADPH + H+ + Provitamin D3  (cytosol_0)
   Genes: kb|g.761.peg.101

4. squalene NADPH oxygen oxidoreductase 2 3 epoxidizing (rxn02063_c0), EC 1.14.13.132, 1.14.99.7
   NADPH + O2 + H+ + Supraene <-> H2O + NADP + Squalene 2,3-oxide  (cytosol_0)
   Genes: kb|g.761.peg.548

5. (S)-2,3-Epoxysqualene mutase (cyclizing, lanosterol-forming) (rxn02290_c0), EC 5.4.99.7
   Squalene 2,3-oxide <-> Lanosterol  (cytosol_0)
   Genes: kb|g.761.peg.1283